Sphingolipid metabolism in Uria aalge

Class: Lipid metabolism. Proteins placed by automatic annotation (unreviewed entries).

Member: sphingomyelin phosphodiesterase (EC 3.1.4.12). Genes: Smpd3 (URIAAL_R07698, A0A7L3UEW1)
  a sphingomyelin + H2O = phosphocholine + an N-acylsphing-4-enine + H(+) [RHEA:19253]
  an N-(acyl)-sphingosylphosphocholine + H2O = an N-acyl-sphingoid base + phosphocholine + H(+) [RHEA:45300]
  1-hexadecanoyl-sn-glycero-3-phosphocholine + H2O = 1-hexadecanoyl-sn-glycerol + phosphocholine + H(+) [RHEA:41119]
  1-O-octadecyl-sn-glycero-3-phosphocholine + H2O = 1-O-octadecyl-sn-glycerol + phosphocholine + H(+) [RHEA:39923]
  a sphingosylphosphocholine + H2O = a sphingoid base + phosphocholine + H(+) [RHEA:45296]
  N-(hexadecanoyl)-sphing-4-enine-1-phosphocholine + H2O = N-hexadecanoylsphing-4-enine + phosphocholine + H(+) [RHEA:45644]
  N-(15Z-tetracosenoyl)sphing-4-enine-1-phosphocholine + H2O = N-(15Z-tetracosenoyl)-sphing-4-enine + phosphocholine + H(+) [RHEA:45320]
  N-(tetracosanoyl)-sphing-4-enine-1-phosphocholine + H2O = N-tetracosanoyl-sphing-4-enine + phosphocholine + H(+) [RHEA:45324]
Member: ceramidase (EC 3.5.1.23). Genes: Acer3 (URIAAL_R05343, A0A7L3TRQ4), Acer2 (URIAAL_R00951, A0A7L3UF12)
  an N-acylsphing-4-enine + H2O = sphing-4-enine + a fatty acid [RHEA:20856]
  N-(9Z-octadecenoyl)-sphing-4-enine + H2O = sphing-4-enine + (9Z)-octadecenoate [RHEA:41299]
  an N-acylsphinganine + H2O = sphinganine + a fatty acid [RHEA:33551]
Member. Genes: Cers1 (URIAAL_R08235, A0A7L3TVC6), Cers6 (URIAAL_R13165, A0A7L3U6R6), Cers3 (URIAAL_R13476, A0A7L3U8D6), Cers5 (URIAAL_R02875, A0A7L3UII3), Cers4_0 (URIAAL_R12975, A0A7L3UL35), Cers4_1 (URIAAL_R12978, A0A7L3ULI1), Cers2 (URIAAL_R12944, A0A7L3UMG7)
  sphinganine + octadecanoyl-CoA = N-(octadecanoyl)-sphinganine + CoA + H(+) [RHEA:36547]
Member. Genes: Ugcg (URIAAL_R00995, A0A7L3UE86)
  UDP-alpha-D-xylose + an N-acylsphing-4-enine = a beta-D-xylosyl-(1<->1')-N-acylsphing-4-enine + UDP + H(+) [RHEA:70243]
  N-(9Z-octadecenoyl)-sphing-4-enine + UDP-alpha-D-xylose = beta-D-xylosyl-(1<->1')-N-(9Z-octadecenoyl)-sphing-4-enine + UDP + H(+) [RHEA:70247]
Other members. Genes: Sptssb_1 (URIAAL_R03316, A0A7L3TTJ7), Sptssb_0 (URIAAL_R03247, A0A7L3TUL1), Sptssa (URIAAL_R06006, A0A7L3UPE9)
